Organism: Mycobacterium syngnathidarum. Proteins placed by automatic annotation (unreviewed entries).

Sub-pathway: 2,5-dioxopentanoate from D-glucarate
Step 2 of 2: 5-dehydro-4-deoxyglucarate dehydratase (EC 4.2.1.41). Genes: BKG61_04660 (A0A1Q9WI52)
  5-dehydro-4-deoxy-D-glucarate + H(+) = 2,5-dioxopentanoate + CO2 + H2O [RHEA:24608]

Pathway: D-glucarate degradation (carbohydrate acid metabolism) in Mycobacterium syngnathidarum.
